Lipopolysaccharide biosynthesis in Aestuariispira insulae

Class: Bacterial outer membrane biogenesis. Proteins placed by automatic annotation (unreviewed entries).

Member: 3-deoxy-8-phosphooctulonate synthase (EC 2.5.1.55). Genes: kdsA (DFP90_10153, A0A3D9HV70)
  D-arabinose 5-phosphate + phosphoenolpyruvate + H2O = 3-deoxy-alpha-D-manno-2-octulosonate-8-phosphate + phosphate [RHEA:14053]
